Cyanoamino acid metabolism - Streptomyces atratus
KEGG pathway sata00460
Organism: Streptomyces atratus (Prokaryotes > Bacteria > Actinomycetota > Streptomyces)
Derived from the reference map by orthology, which does not show that the pathway is active here.
Only part of this genome's gene assignments is listed here.
Class: Metabolism > Metabolism of other amino acids

Reactions
- 3-Cyano-L-alanine => gamma-Glutamyl-beta-cyanoalanine. 3-Cyano-L-alanine + L-Glutamate <=> gamma-Glutamyl-beta-cyanoalanine + H2O (R03970, EC 2.3.2.2). Catalysed by gamma-glutamyltranspeptidase / glutathione hydrolase: ggt (C5746_33955), C5746_34185.
- 3-Aminopropiononitrile => gamma-Glutamyl-beta-aminopropiononitrile. 3-Aminopropiononitrile + L-Glutamate <=> gamma-Glutamyl-beta-aminopropiononitrile + H2O (R03971, EC 2.3.2.2). Catalysed by gamma-glutamyltranspeptidase / glutathione hydrolase: ggt, C5746_34185.
- Dhurrin => (S)-4-Hydroxymandelonitrile. Dhurrin + H2O <=> (S)-4-Hydroxymandelonitrile + beta-D-Glucose (R10035, EC 3.2.1.21). Catalysed by beta-glucosidase: C5746_13330; beta-glucosidase: C5746_15130, C5746_26975, C5746_32730, C5746_39075.
- Glycine <=> L-Serine. 5,10-Methylenetetrahydrofolate + Glycine + H2O <=> Tetrahydrofolate + L-Serine (R00945, EC 2.1.2.1). Catalysed by glycine hydroxymethyltransferase: C5746_28405, C5746_29015.
- Prunasin => Mandelonitrile. Prunasin + H2O <=> Mandelonitrile + D-Glucose (R02558, EC 3.2.1.21). Catalysed by beta-glucosidase: C5746_13330; beta-glucosidase: C5746_15130, C5746_26975, C5746_32730, C5746_39075.
- Amygdalin => Prunasin. Prunasin + D-Glucose <=> Amygdalin + H2O (R02985, EC 3.2.1.21). Catalysed by beta-glucosidase: C5746_13330; beta-glucosidase: C5746_15130, C5746_26975, C5746_32730, C5746_39075.
- Lotaustralin => (2R)-2-Hydroxy-2-methylbutanenitrile. Lotaustralin + H2O <=> (2R)-2-Hydroxy-2-methylbutanenitrile + beta-D-Glucose (R10039, EC 3.2.1.21). Catalysed by beta-glucosidase: C5746_13330; beta-glucosidase: C5746_15130, C5746_26975, C5746_32730, C5746_39075.
- Linamarin => Acetone cyanohydrin. Linamarin + H2O <=> Acetone cyanohydrin + beta-D-Glucose (R10040, EC 3.2.1.21). Catalysed by beta-glucosidase: C5746_13330; beta-glucosidase: C5746_15130, C5746_26975, C5746_32730, C5746_39075.
